Krtap10-32
Organism: Mus musculus (translated from human by orthology)
Identifier: A0A1W2P860

Regulation collected from pathway and interaction resources:
Foxp3 (Forkhead box protein P3) regulates transcription of Krtap10-32 [HTRIdb; PMID 20554955]
Binding partners, no direction known: AI593442 [HuRI, IntAct; PMID 25416956, 32296183]; Adamtsl3 [HuRI, IntAct; PMID 25416956, 32296183]; Adamtsl4 [HuRI, IntAct; PMID 25416956, 32296183]; Aldh3b1 [HuRI, InnateDB, IntAct; PMID 25416956, 32296183]; Bex1 [HuRI, IntAct; PMID 25416956, 32296183]; Bex2 [HuRI, IntAct; PMID 25416956, 32296183]; Bmp7 [HuRI, InnateDB; PMID 25416956]; Carhsp1 [HuRI, IntAct; PMID 25416956, 32296183]; Catsper1 [HuRI, IntAct; PMID 25416956, 32296183]; Chic2 [HuRI, IntAct; PMID 25416956, 32296183]; Chrd [HuRI, IntAct; PMID 25416956, 32296183]; Chrng [HINT, HuRI, IntAct; PMID 25910212, 25416956, 29892012, 32296183]; Cnnm3 [HuRI, IntAct; PMID 25416956, 32296183]; Col8a1 [HuRI, IntAct; PMID 25416956, 32296183]; Crct1 [HuRI, IntAct; PMID 25416956, 32296183]; Creb5 [HuRI, IntAct; PMID 25416956, 32296183]; Ddx6 [HuRI, IntAct; PMID 25416956, 32296183]; Dhrs1 [HuRI, IntAct; PMID 25416956, 32296183]; Dhx57 [HuRI, IntAct; PMID 25416956, 32296183]; Dmrt3 [HuRI, IntAct; PMID 25416956, 32296183]; Dock2 [HuRI, IntAct; PMID 25416956, 32296183]; Fars2 [HuRI, IntAct; PMID 25416956, 32296183]; Fbxw5 [HuRI, IntAct; PMID 25416956, 32296183]; Glrx3 [HuRI, IntAct; PMID 25416956, 32296183]; Gm14444 [HuRI, IntAct; PMID 25416956, 32296183]; Gm38119 [HuRI, IntAct; PMID 25416956, 29892012, 32296183]; Hhex [HuRI, IntAct; PMID 25416956, 32296183]; Hoxa1 [HuRI, IntAct; PMID 25416956, 32296183]; Hpcal1 [HuRI, IntAct; PMID 25416956, 32296183]; Hsd3b7 [HuRI, IntAct; PMID 25416956, 32296183]
Binding partners, no direction known: Igsf8 [HuRI, IntAct; PMID 25416956, 32296183]; Josd1 [HuRI, IntAct; PMID 25416956, 32296183]; Klhl38 [HuRI, IntAct; PMID 25416956, 32296183]; Krt20 [HuRI, IntAct; PMID 25416956, 32296183]; Krtap10-10 [HuRI, IntAct; PMID 25416956, 32296183]; Krtap10-20 [HuRI, IntAct; PMID 25416956, 32296183]; Krtap10-21 [HuRI, IntAct; PMID 25416956, 32296183]; Krtap10-22 [HuRI, IntAct; PMID 25416956, 32296183]; Krtap10-23 [HuRI, IntAct; PMID 25416956, 32296183]; Krtap10-24 [HuRI, IntAct; PMID 25416956, 32296183]; Krtap10-25 [HuRI, IntAct; PMID 25416956, 32296183]; Krtap10-26 [HuRI, IntAct; PMID 25416956, 32296183]; Krtap10-27 [HuRI, IntAct; PMID 25416956, 32296183]; Krtap10-28 [HuRI, IntAct; PMID 25416956, 32296183]; Krtap10-29 [HuRI, IntAct; PMID 25416956, 32296183]; Krtap10-30 [HuRI, IntAct; PMID 25416956, 32296183]; Krtap10-31 [HuRI, IntAct; PMID 25416956, 32296183]; Krtap10-32 [HuRI, IntAct; PMID 25416956, 32296183]; Krtap10-33 [HuRI, IntAct; PMID 25416956, 32296183]; Krtap10-34 [HuRI, IntAct; PMID 25416956, 32296183]; Krtap10-4 [HuRI, IntAct; PMID 25416956, 32296183]; Krtap12-1 [HuRI, IntAct; PMID 25416956, 32296183]; Krtap12-20 [HuRI, IntAct; PMID 25416956, 32296183]; Krtap12-21 [HuRI, IntAct; PMID 25416956, 32296183]; Krtap12-22 [HuRI, IntAct; PMID 25416956, 32296183]; Krtap12-23 [HuRI, IntAct; PMID 25416956, 32296183]; Krtap3-2 [HuRI, IntAct; PMID 25416956, 32296183]; Krtap4-13 [HuRI, IntAct; PMID 25416956, 32296183]; Krtap4-2 [HuRI, IntAct; PMID 25416956, 32296183]; Krtap4-24 [HuRI, IntAct; PMID 25416956, 32296183]
Binding partners, no direction known: Krtap4-25 [HuRI, IntAct; PMID 25416956, 32296183]; Krtap4-26 [HuRI, IntAct; PMID 25416956, 32296183]; Krtap4-6 [HuRI, IntAct; PMID 25416956, 32296183]; Krtap4-7 [HuRI, IntAct; PMID 25416956, 32296183]; Krtap5-20 [HuRI, IntAct; PMID 25416956, 32296183]; Krtap5-21 [HuRI, IntAct; PMID 25416956, 32296183]; Krtap5-24 [HuRI, IntAct; PMID 25416956, 32296183]; Krtap5-25 [HuRI, IntAct; PMID 25416956, 32296183]; Krtap5-4 [HuRI, IntAct; PMID 25416956, 32296183]; Krtap5-5 [HuRI, IntAct; PMID 25416956, 32296183]; Krtap9-1 [HuRI, IntAct; PMID 25416956, 32296183]; Krtap9-20 [HuRI, IntAct; PMID 25416956, 32296183]; Krtap9-21 [HuRI, IntAct; PMID 25416956, 32296183]; Krtap9-22 [HuRI, IntAct; PMID 25416956, 32296183]; Lce1a1 [HuRI, IntAct; PMID 25416956, 29892012, 32296183]; Lce1a2 [HuRI, IntAct; PMID 25416956, 29892012, 32296183]; Lce1b [HuRI, IntAct; PMID 25416956, 29892012, 32296183]; Lce1c [HuRI, IntAct; PMID 25416956, 29892012, 32296183]; Lce1d [HuRI, IntAct; PMID 25416956, 29892012, 32296183]; Lce1e [HuRI, IntAct; PMID 25416956, 29892012, 32296183]; Lce1f [HuRI, IntAct; PMID 25416956, 29892012, 32296183]; Lce1g [HuRI, IntAct; PMID 25416956, 29892012, 32296183]; Lce1i [HuRI, IntAct; PMID 25416956, 29892012, 32296183]; Lce1k [HuRI, IntAct; PMID 25416956, 29892012, 32296183]; Lce1l [HuRI, IntAct; PMID 25416956, 29892012, 32296183]; Lce3a [HuRI, IntAct; PMID 25416956, 32296183]; Lce3b [HuRI, IntAct; PMID 25416956, 32296183]; Lce3c [HuRI, IntAct; PMID 25416956, 32296183]; Lce3d [HuRI, IntAct; PMID 25416956, 32296183]; Lce3e [HuRI, IntAct; PMID 25416956, 32296183]
Binding partners, no direction known: Lce3f [HuRI, IntAct; PMID 25416956, 32296183]; Mapkbp1 [HuRI, IntAct; PMID 25416956, 32296183]; Meox2 [HuRI, IntAct; PMID 25416956]; Mxi1 [HuRI, IntAct; PMID 25416956, 32296183]; Naxd [HuRI, IntAct; PMID 25416956, 32296183]; Npdc1 [HuRI, IntAct; PMID 25416956, 32296183]; Nufip2 [HuRI, IntAct; PMID 25416956, 32296183]; Otx1 [HuRI, IntAct; PMID 25416956, 32296183]; Prkab2 [HuRI, IntAct; PMID 25416956, 32296183]; Prpf31 [HINT, HuRI, IntAct; PMID 25910212, 25416956, 32296183]; Prr13 [HuRI, IntAct; PMID 25416956, 32296183]; Ptpmt1 [HuRI, IntAct; PMID 25416956, 32296183]; Scnm1 [HuRI, IntAct; PMID 25416956, 32296183]; Slc23a1 [HuRI, IntAct; PMID 25416956, 29892012]; Slc6a20a [HuRI, IntAct; PMID 25416956, 32296183]; Smcp [HuRI, IntAct; PMID 25416956, 32296183]; Spry1 [HuRI, IntAct; PMID 25416956, 32296183]; Stk16 [HuRI, IntAct; PMID 25416956, 32296183]; Susd6 [HuRI, IntAct; PMID 25416956, 32296183]; Thap7 [HuRI, IntAct; PMID 25416956, 32296183]; Tle5 [HuRI, InnateDB; PMID 25416956]; Utp23 [HuRI, IntAct; PMID 25416956, 32296183]; Uxt [HuRI, IntAct; PMID 25416956, 32296183]; Wif1 [HuRI, IntAct; PMID 25416956, 32296183]; Zbtb24 [HuRI, IntAct; PMID 25416956, 32296183]; Zbtb9 [HuRI, IntAct; PMID 25416956, 32296183]; Znf473 [HuRI, IntAct; PMID 25416956, 32296183]; Zscan21 [HuRI, IntAct; PMID 25416956, 32296183]